Mycolic acid biosynthesis - Spongiibacter sp. IMCC21906
KEGG pathway spoi00074
Organism: Spongiibacter sp. IMCC21906 (Prokaryotes > Bacteria > other Gammaproteobacteria > Spongiibacter)
Derived from the reference map by orthology, which does not show that the pathway is active here.
Class: Metabolism > Lipid metabolism

[Reactions]
Malonyl-CoA + Acyl-carrier protein => Malonyl-[acyl-carrier protein]. Malonyl-CoA + Acyl-carrier protein <=> CoA + Malonyl-[acyl-carrier protein] (R01626, EC 2.3.1.39). Catalysed by [acyl-carrier-protein] S-malonyltransferase: IMCC21906_02158.
Apo-[acyl-carrier protein] => Acyl-carrier protein. CoA + Apo-[acyl-carrier protein] <=> Adenosine 3',5'-bisphosphate + Acyl-carrier protein (R01625, EC 2.7.8.7). Catalysed by enterobactin synthetase component D / holo-[acyl-carrier protein] synthase: IMCC21906_00035.

[Other genes on the map]
IMCC21906_02156: acyl carrier protein [K02078]
